S-adenosylmethioninamine biosynthesis in Plasmodium vinckei petteri

Class: Amine and polyamine biosynthesis. Proteins placed by automatic annotation (unreviewed entries).

Other members. Genes: PVPCR_0503200 (W7AE04)
